A KEGG organism pathway
Organism: Paenibacillus nuruki (Prokaryotes > Bacteria > Bacilli > Paenibacillus)
Genes are placed on KEGG's reference pathway by orthology. The organism may not use every step.

[Reactions]
- L-Asparagine => L-Aspartate. L-Asparagine + H2O <=> L-Aspartate + Ammonia (R00485, EC 3.5.1.1). Catalysed by L-asparaginase: AASFL403_19445, AASFL403_19770.
- 3-Cyano-L-alanine => gamma-Glutamyl-beta-cyanoalanine. 3-Cyano-L-alanine + L-Glutamate <=> gamma-Glutamyl-beta-cyanoalanine + H2O (R03970, EC 2.3.2.2). Catalysed by gamma-glutamyltranspeptidase / glutathione hydrolase: ggt (AASFL403_10510), AASFL403_15090.
- 3-Aminopropiononitrile => gamma-Glutamyl-beta-aminopropiononitrile. 3-Aminopropiononitrile + L-Glutamate <=> gamma-Glutamyl-beta-aminopropiononitrile + H2O (R03971, EC 2.3.2.2). Catalysed by gamma-glutamyltranspeptidase / glutathione hydrolase: ggt, AASFL403_15090.
- Dhurrin => (S)-4-Hydroxymandelonitrile. Dhurrin + H2O <=> (S)-4-Hydroxymandelonitrile + beta-D-Glucose (R10035, EC 3.2.1.21). Catalysed by beta-glucosidase: AASFL403_03955, bglX (AASFL403_08895), AASFL403_14025, AASFL403_18080, AASFL403_21070.
- Glycine <=> L-Serine. 5,10-Methylenetetrahydrofolate + Glycine + H2O <=> Tetrahydrofolate + L-Serine (R00945, EC 2.1.2.1). Catalysed by glycine hydroxymethyltransferase: AASFL403_21625.
- Prunasin => Mandelonitrile. Prunasin + H2O <=> Mandelonitrile + D-Glucose (R02558, EC 3.2.1.21). Catalysed by beta-glucosidase: AASFL403_03955, bglX, AASFL403_14025, AASFL403_18080, AASFL403_21070.
- Amygdalin => Prunasin. Prunasin + D-Glucose <=> Amygdalin + H2O (R02985, EC 3.2.1.21). Catalysed by beta-glucosidase: AASFL403_03955, bglX, AASFL403_14025, AASFL403_18080, AASFL403_21070.
- Lotaustralin => (2R)-2-Hydroxy-2-methylbutanenitrile. Lotaustralin + H2O <=> (2R)-2-Hydroxy-2-methylbutanenitrile + beta-D-Glucose (R10039, EC 3.2.1.21). Catalysed by beta-glucosidase: AASFL403_03955, bglX, AASFL403_14025, AASFL403_18080, AASFL403_21070.
- Linamarin => Acetone cyanohydrin. Linamarin + H2O <=> Acetone cyanohydrin + beta-D-Glucose (R10040, EC 3.2.1.21). Catalysed by beta-glucosidase: AASFL403_03955, bglX, AASFL403_14025, AASFL403_18080, AASFL403_21070.

The pathway described above: Cyanoamino acid metabolism - Paenibacillus nuruki
KEGG pathway pnk00460
Class: Metabolism > Metabolism of other amino acids
